Biosynthesis of various antibiotics - Corynebacterium casei
KEGG pathway ccg00998
Organism: Corynebacterium casei (Prokaryotes > Bacteria > Actinomycetota > Corynebacterium)
Projected from a reference pathway through KEGG orthologs, so not all of it need apply to this organism.
Class: Metabolism > Biosynthesis of other secondary metabolites

[Reactions]
- Anthraniloyl-CoA => 2-Methylquinolin-4-ol. Anthraniloyl-CoA + 2 Malonyl-CoA <=> 2-Methylquinolin-4-ol + 3 CO2 + 3 CoA (R12049, EC 2.3.1.-). Catalysed by acyl carrier protein: CCASEI_05075.
- O-Phospho-L-serine => N-[(2S)-2-Amino-2-carboxyethyl]-L-glutamate. O-Phospho-L-serine + L-Glutamate <=> N-[(2S)-2-Amino-2-carboxyethyl]-L-glutamate + Orthophosphate (R11705, EC 2.5.1.140). Catalysed by N-(2-amino-2-carboxyethyl)-L-glutamate synthase: CCASEI_01785.

[Compounds on the reference map, across all species]
ATP; Pyruvate; Acetyl-CoA; L-Glutamate; 2-Oxoglutarate; Oxaloacetate; L-Aspartate; FMN; L-Arginine; L-Serine; Phosphoenolpyruvate; L-Ornithine; L-Tyrosine; Malonyl-CoA; D-Fructose 6-phosphate; Nitrite; D-Glucose 6-phosphate; Anthranilate; Isopentenyl diphosphate; 3-Phospho-D-glycerate; Chorismate; Prephenate; D-Erythrose 4-phosphate; Geranylgeranyl diphosphate; L-Aspartate 4-semialdehyde; trans,trans-Farnesyl diphosphate; O-Acetyl-L-serine; O-Phospho-L-serine; 3-(4-Hydroxyphenyl)pyruvate; Puromycin; Pentalenene; Anthraniloyl-CoA; 3-Phosphonopyruvate; Phosphonoacetaldehyde; L-2,3-Diaminopropanoate; N(omega)-Hydroxyarginine; 2-Hydroxyethylphosphonate; (S)-2-Hydroxypropylphosphonate; Fosfomycin; 3'-Keto-3'-deoxy-ATP; 3'-Keto-3'-deoxy-AMP; 3'-Amino-3'-deoxy-AMP; N6,N6,O-Tridemethylpuromycin-5'-phosphate; N-Acetyl-N6,N6,O-tridemethylpuromycin-5'-phosphate; N-Acetyl-N6,O-didemethylpuromycin-5'-phosphate; N-Acetyl-O-demethylpuromycin-5'-phosphate; N-Acetyl-O-demethylpuromycin; N-Acetylpuromycin; Hydroxyurea; Cycloserine; Fumagillin; Aurachin D; 3-Amino-4-hydroxybenzoate; Kanosamine; Kanosamine 6-phosphate; Terpentetriene; Terpentedienyl diphosphate; Pentalen-13-al; Pentalenolactone F; Pentalenolactone D; 1-Deoxy-11-oxopentalenate; Neopentalenolactone D; 1-Deoxy-11beta-hydroxypentalenate; 1-Deoxypentalenate; Pentalenate; Pentalenolactone; O-Ureido-L-serine; O-Ureido-D-serine; 3-Dehydro-D-glucose 6-phosphate; L-Dihydroanticapsin; L-Anticapsin; Bacilysin; 3-[(4R)-4-Hydroxycyclohexa-1,5-dien-1-yl]-2-oxopropanoate; N3-Fumaroyl-L-2,3-diaminopropanoate; Dapdiamide A; Dapdiamide B; Dapdiamide C; 3-{[(2E)-4-Amino-4-oxobut-2-enoyl]amino}-L-alanine; 3-[(1E,4R)-4-Hydroxycyclohex-2-en-1-ylidene]-2-oxopropanoate; (3E)-3-[(1R,5R,6S)-5-Hydroxy-7-oxabicyclo[4.1.0]heptan-2-ylidene]-2-oxopropanoate; 3-[(1R,2S,5R,6S)-5-Hydroxy-7-oxabicyclo[4.1.0]heptan-2-yl]-2-oxopropanoate; Terpentecin; Aurachin B; 4-Hydroxy-2-methyl-3-oxo-4-[(2E,6E)-farnesyl]-3,4-dihydroquinoline 1-oxide; Aurachin C; N-[(2S)-2-Amino-2-carboxyethyl]-L-glutamate; 8-Amino-8-demethylriboflavin; Roseoflavin; 8-Demethyl-8-(methylamino)riboflavin; 8-Demethyl-8-formylriboflavin 5'-phosphate; 8-Carboxy-8-demethylriboflavin 5'-phosphate; 8-Amino-8-demethylriboflavin 5'-phosphate; 2-Methylquinolin-4-ol; Aurachin B epoxide; Aurachin A; Cytidine 5'-{[hydroxy(2-hydroxyethyl)phosphonoyl]phosphate}; Cytidine 5'-({hydroxy[(S)-2-hydroxypropyl]phosphonoyl}phosphate); (2S)-2-Nitrobutanedioate; Cremeomycin; 3-Amino-2-hydroxy-4-methoxybenzoate; 3-Amino-2,4-dihydroxybenzoate; (+)-exo-beta-Bergamotene; Fumagillol; 5-Dehydrofumagillol; 5-Dehydro-6-demethoxyfumagillol; 5-Dehydro-6-demethoxy-6-hydroxyfumagillol; Prefumagillin; Dodecapentaenoyl-[acyl-carrier protein]

[Related pathways]
- Glycolysis / Gluconeogenesis; Citrate cycle (TCA cycle); Pentose phosphate pathway; Arginine biosynthesis; Alanine, aspartate and glutamate metabolism; Glycine, serine and threonine metabolism; Phenylalanine, tyrosine and tryptophan biosynthesis; Terpenoid backbone biosynthesis
